Pathway: Exopolysaccharide biosynthesis - Aquimarina sp. BL5
KEGG pathway aqb00543
Organism: Aquimarina sp. BL5 (Prokaryotes > Bacteria > Bacteroidota > Aquimarina)
Projected from a reference pathway through KEGG orthologs, so not all of it need apply to this organism.
Class: Metabolism > Glycan biosynthesis and metabolism

[Genes]
* D1818_14355: hypothetical protein [K12582; EC 2.4.1.325]
* D1818_02820: MBOAT family protein [K19294]
* D1818_08690: MBOAT family protein [K19294]
* D1818_20950: MBOAT family protein [K19294]
* D1818_01565: serine acetyltransferase [K00640; EC 2.3.1.30]
* D1818_02925: serine acetyltransferase [K00640; EC 2.3.1.30]
